L-cysteine biosynthesis I

Organism: Chromochloris zofingiensis
Source: CzofingiensisCyc enzyme list, placed on PMN pathways by enzyme name (computationally predicted pathway/genome database)

Identifier: CYSTSYN-PWY
Pathway class: L-cysteine Biosynthesis
Linked pathways: L-cysteine -> L-methionine biosynthesis I; L-serine -> L-serine biosynthesis I
Evidence in the reference record: experimental

Summary (from the reference record of this pathway):
Cysteine biosynthesis represents the final step of sulfate assimilatory reduction and the sole entry point of reduced sulfur into an organic form in plants. Serine provides the amino acid backbone for cysteine synthesis which proceeds via the acetyl-activated intermediate O-acetylserine. Cysteine is not only a protein constituent, but a substrate for methionine biosynthesis, and a precursor for the synthesis of essential molecules such as glutathione, thiamine, biotin and coenzyme A. Both enzymes and the whole pathway occur in plastids, cytosol, and mitochondria. There are possible cross-talk and compensation of cysteine biosynthesis among the three subcellular locations[PMID 17293560]. Regulation mechanisms (reviewed in[PMID 16386330]): SAT activity limits the rate of cysteine formation. The cytosolic SAT isoforms are feedback inhibited by cysteine. In addition, SAT activity is regulated via the cysteine synthase complex (CSC) which consists of a dimmer of homotrimer SAT and a homodimer OAS-TL. By forming the complex, SAT becomes active whereas OAS-TL becomes inactive. When sulfide is in limited supply and OAS accumulates, it triggers the dissociation of the CSC complex. Thus SAT becomes inactive and consequently the consumption of serine and acetyl-CoA stops. The Arabidopsis genome contains five SAT genes and nine OAS-TL genes. SAT1, 3 and 5 are the predominantly expressed isoforms. The high Km of SAT2 and 4 suggests these two isoforms not likely important for cysteine biosynthesis in vivo[PMID 15579666]. OAS-TL A1, B and C are the three most expressed OAS-TL genes and the activities of the three isoforms have been characterized[PMID 10940562].

Reactions in order:
1. L-serine + acetyl-CoA => O-acetyl-L-serine + coenzyme A (EC 2.3.1.30; SERINE-O-ACETTRAN-RXN)
   enzyme: serine acetyltransferase, encoded by Cz03g32170, Cz08g32070
2. O-acetyl-L-serine + hydrogen sulfide => L-cysteine + acetate + H+ (EC 2.5.1.47; ACSERLY-RXN)
   enzyme: O-acetylserine sulfhydrylase, encoded by Cz03g21020, Cz03g05100, Cz03g21030, Cz02g09090, Cz01g40010, Cz08g12120

Genes (8): Cz03g32170, Cz08g32070, Cz03g21020, Cz03g05100, Cz03g21030, Cz02g09090, Cz01g40010, Cz08g12120
